glycocholate metabolism (bacteria)

Organism: Listeria monocytogenes 10403S
Source: 10403s_RastCyc 1.0.2.1
This pathway was predicted computationally in this organism.

Reactions in order:
1. glycocholate + H2O => cholate + glycine (EC 3.5.1.24; CHOLOYLGLYCINE-HYDROLASE-RXN)
   enzyme: FIG010976: Choloylglycine hydrolase (EC 3.5.1.24), encoded by pva (LMRG_00138)
   enzyme: Bile salt hydrolase, encoded by bsh (LMRG_01217)
2. cholate + NAD+ => 3-dehydrocholate + NADH + H+ (EC 1.1.1; RXN-11471)
   no enzyme is linked to this step in the database
3. 3-dehydrocholate + H+ + NADH => isocholate + NAD+ (EC 1.1.1.391; RXN-11472)
   no enzyme is linked to this step in the database
4. cholate + NAD+ => H+ + NADH + 3α,12α-dihydroxy-7-oxo-5β-cholan-24-oate (EC 1.1.1.159; 7-ALPHA-HYDROXYSTEROID-DEH-RXN)
   enzyme: 7-α-hydroxysteroid dehydrogenase, encoded by LMRG_01657; evidence: computational, PMID 15189570
   follows step 1
5. 7-epicholate + NADP+ => 3α,12α-dihydroxy-7-oxo-5β-cholan-24-oate + NADPH + H+ (EC 1.1.1.201; RXN-11470)
   no enzyme is linked to this step in the database
6. cholate + NADP+ => H+ + NADPH + 3α,7α-dihydroxy-12-oxo-5β-cholan-24-oate (EC 1.1.1.176; 1.1.1.176-RXN)
   no enzyme is linked to this step in the database
   follows step 1
7. H+ + NADPH + 3α,7α-dihydroxy-12-oxo-5β-cholan-24-oate => NADP+ + 3α,7α,12β-trihydroxy-5β-cholan-24-oate (EC 1.1.1.238; 12-BETA-HYDROXYSTEROID-DEHYDROGENASE-RXN)
   no enzyme is linked to this step in the database

Genes (3): pva, bsh, LMRG_01657

Identifier: PWY-6518
Synonyms: bile acid metabolism (bacteria); bile acid conjugate metabolism (bacteria); bile salt metabolism (bacteria)
Pathway class: Degradation/Utilization/Assimilation - Other
Evidence: computational
